TCA cycle II (plants and fungi)

Organism: Oryza glaberrima
Source: OglaberrimaCyc enzyme list, placed on PMN pathways by enzyme name (computationally predicted pathway/genome database)

Identifier: PWY-5690
Synonyms: TCA cycle -- aerobic respiration; tricarboxylic acid cycle; citric acid cycle; Szent-Gyorgyi-Krebs cycle; Krebs cycle
Pathway class: TCA cycle
Part of: superpathway of cytosolic glycolysis (plants), pyruvate dehydrogenase and TCA cycle
Evidence in the reference record: computational

Summary (from the reference record of this pathway):
One of the main differences between the eukaryotic TCA cycle (described in this pathway) and the prokaryotic TCA cycle I (prokaryotic) is that the later contains an alternative route between (S)-malate and oxaloacetate, catalyzed by the enzyme malate:quinone oxidoreductase (EC 1.1.99.16). That enzyme is found in some bacteria, but is absence from most eukaryotes, in which the reaction is catalyzed only by the mitochondrial malate dehydrogenase (EC 1.1.1.37). Another difference concerns the enzyme isocitrate dehydrogenase. Prokaryotes possess only an isocitrate dehydrogenase (NADP-dependent) form, which supports both respiration via the TCA cycle and glutamate biosynthesis for anabolic reactions. Eukaryotes, on the other hand, have two types of the enzyme - NADP-dependent forms (EC 1.1.1.42) and NAD-dependent forms (EC 1.1.1.41). It has been shown that the NADP-dependent enzymes are involved primarily in glutamate biosynthesis, while the NAD-dependent enzymes are involved in respiration [PMID 2198251].

Reaction steps:
1. fumarate + H2O <=> (S)-malate (EC 4.2.1.2; FUMHYDR-RXN)
   enzyme: fumarase C, encoded by ORGLA03G0159200
   follows step 9
2. (S)-malate + NAD+ <=> oxaloacetate + NADH + H+ (EC 1.1.1.37; MALATE-DEH-RXN)
   enzyme: malate dehydrogenase, encoded by ORGLA01G0053900, ORGLA04G0179800, ORGLA12G0170600, ORGLA03G0328400, ORGLA08G0191500, ORGLA08G0138300, ORGLA07G0181100, ORGLA07G0123300, ORGLA02G0232600, ORGLA05G0231000, ORGLA01G0298600, ORGLA01G0249000, ORGLA01G0241300, ORGLA01G0199700, ORGLA05G0051000
3. acetyl-CoA + H2O + oxaloacetate => citrate + coenzyme A + H+ (EC 2.3.3.3, 2.3.3.16, 2.3.3.1; CITSYN-RXN)
   enzyme: citrate synthase, encoded by ORGLA11G0136200, ORGLA02G0314300, ORGLA02G0088000, ORGLA02G0066900
4. citrate <=> cis-aconitate + H2O (EC 4.2.1.3; ACONITATEDEHYDR-RXN)
   enzyme: aconitase, encoded by ORGLA10G0011500, ORGLA08G0045200, ORGLA03G0027100, ORGLA12G0183800
5. cis-aconitate + H2O <=> D-threo-isocitrate (EC 4.2.1.3; ACONITATEHYDR-RXN)
   enzyme: aconitase, encoded by ORGLA10G0011500, ORGLA08G0045200, ORGLA03G0027100, ORGLA12G0183800
6. NAD+ + D-threo-isocitrate => 2-oxoglutarate + NADH + CO2 (EC 1.1.1.286, 1.1.1.41; ISOCITRATE-DEHYDROGENASE-NAD+-RXN)
   enzyme: isocitrate dehydrogenase, encoded by ORGLA01G0084500, ORGLA01G0095800, ORGLA04G0153200, ORGLA04G0131600, ORGLA02G0194000, ORGLA05G0230100, ORGLA01G0203700
7. 2-oxoglutarate + coenzyme A + NAD+ => succinyl-CoA + CO2 + NADH (EC 1.2.1.105; 2OXOGLUTARATEDEH-RXN)
   no enzyme is linked to this step in the database
8. succinyl-CoA + ADP + phosphate <=> succinate + coenzyme A + ATP (EC 6.2.1.5; SUCCCOASYN-RXN)
   enzyme: succinyl-CoA synthetase, encoded by ORGLA02G0212200, ORGLA07G0254800
9. an electron-transfer quinone + succinate [in] <=> an electron-transfer quinol + fumarate [in] (EC 1.3.5.1; RXN-14971; location: inner membrane (sensu Gram-negative Bacteria))
   enzyme: succinate dehydrogenase, encoded by ORGLA09G0057800, ORGLA08G0007700, ORGLA07G0020100, ORGLA06G0014700, ORGLA06G0015000

Genes (38): ORGLA03G0159200, ORGLA01G0053900, ORGLA04G0179800, ORGLA12G0170600, ORGLA03G0328400, ORGLA08G0191500, ORGLA08G0138300, ORGLA07G0181100, ORGLA07G0123300, ORGLA02G0232600, ORGLA05G0231000, ORGLA01G0298600, ORGLA01G0249000, ORGLA01G0241300, ORGLA01G0199700, ORGLA05G0051000, ORGLA11G0136200, ORGLA02G0314300, ORGLA02G0088000, ORGLA02G0066900, ORGLA10G0011500, ORGLA08G0045200, ORGLA03G0027100, ORGLA12G0183800, ORGLA01G0084500, ORGLA01G0095800, ORGLA04G0153200, ORGLA04G0131600, ORGLA02G0194000, ORGLA05G0230100, ORGLA01G0203700, ORGLA02G0212200, ORGLA07G0254800, ORGLA09G0057800, ORGLA08G0007700, ORGLA07G0020100, ORGLA06G0014700, ORGLA06G0015000
